Edwardsiella ictaluri 13-TAL-118

Carbohydrate-active enzymes of this genome, by CAZy family (locus or protein name [GenBank protein]).
Taxonomy ID: 67780
Lineage: cellular organisms; Bacteria; Pseudomonadati; Pseudomonadota; Gammaproteobacteria; Enterobacterales; Hafniaceae; Edwardsiella
Glycoside Hydrolases (GH) in 30 proteins; GlycosylTransferases (GT) in 37 proteins; Polysaccharide Lyases (PL) in 2 proteins; Carbohydrate Esterases (CE) in 3 proteins; Carbohydrate-Binding Modules (CBM) in 7 proteins

GH2 (1): OT842_10285 (UidA) [XJQ41145.1]
GH3 (3): OT842_17390 (NagZ) [XJQ42356.1]; OT842_13935 (BglX) [XJQ41762.1]; OT842_11155 (fragment) [XJQ41295.1]
GH4 (2): OT842_10385 [XJQ41160.1]; OT842_17825 [XJQ42432.1]
GH8 (1): OT842_08745 (BcsZ) [XJQ43926.1]
GH13 (1): OT842_16315 [XJQ42164.1]
GH18+GH18 (1): OT842_16190 [XJQ42144.1]
GH20 (1): OT842_12815 [XJQ44106.1]
GH23 (5): OT842_05025 (SltY) [XJQ44030.1]; OT842_03825 (MltF) [XJQ43092.1]; OT842_06685 (MltC) [XJQ43586.1]; OT842_12575 [XJQ41532.1]; OT842_17940 [XJQ42451.1]
GH23+CBM50+CBM50 (1): OT842_11370 (MltD) [XJQ41322.1]
GH73 (1): OT842_01640 (FlgJ) [XJQ42733.1]
GH77 (1): OT842_09130 (MalQ) [XJQ40936.1]
GH102 (1): OT842_04135 (MltA) [XJQ43148.1]
GH103 (1): OT842_13365 (MltB) [XJQ41663.1]
GH105 (1): OT842_13260 [XJQ41643.1]
GH108 (3): OT842_15660 [XJQ42063.1]; OT842_17580 [XJQ42389.1]; OT842_03540 [XJQ43042.1]
GH154 (1): OT842_13275 [XJQ41646.1]
GH186 (1): OT842_02075 [XJQ43996.1]
GHnc (1): OT842_06400 [XJQ43537.1]
GT2 (6): OT842_01360 (ArnC) [XJQ42687.1]; OT842_02070 (MdoH) [XJQ42800.1]; OT842_01980 [XJQ42786.1]; OT842_07695 [XJQ43744.1]; OT842_01910 [XJQ42772.1]; OT842_01900 [XJQ42770.1]
GT4 (7): OT842_07670 [XJQ43741.1]; OT842_01880 (fragment) [XJQ43992.1]; OT842_07650 [XJQ43737.1]; OT842_01890 [XJQ42768.1]; OT842_07655 (fragment) [XJQ43738.1]; OT842_01895 [XJQ42769.1]; OT842_01885 (fragment) [XJQ42767.1]
GT5 (1): OT842_09105 (GlgA) [XJQ40931.1]
GT9 (3): OT842_07665 (RfaQ) [XJQ43740.1]; OT842_07635 (RfaF) [XJQ43734.1]; OT842_07640 (RfaC) [XJQ43735.1]
GT19 (1): OT842_03980 (LpxB) [XJQ43117.1]
GT25 (2): OT842_14450 [XJQ41851.1]; OT842_14430 [XJQ41849.1]
GT26 (1): OT842_07480 (RffM) [XJQ43704.1]
GT28 (1): OT842_04510 (MurG) [XJQ43213.1]
GT30 (1): OT842_07690 (WaaA) [XJQ43743.1]
GT35 (2): OT842_09135 (MalP) [XJQ40937.1]; OT842_09100 (GlgP) [XJQ44076.1]
GT51 (3): OT842_05080 (MtgA) [XJQ43307.1]; OT842_09320 (MrcA) [XJQ40971.1]; OT842_04235 (MrcB) [XJQ43164.1]
GT52 (1): OT842_01850 [XJQ42762.1]
GT56 (1): OT842_07490 [XJQ43706.1]
GT82 (1): OT842_01820 (fragment) [XJQ42757.1]
GT83 (1): OT842_01345 (ArnT) [XJQ42684.1]
GT119 (2): OT842_04515 (FtsW) [XJQ44024.1]; OT842_12625 (MrdB) [XJQ41541.1]
GT120 (1): OT842_07485 (WzyE) [XJQ43705.1]
GT121 (1): OT842_07645 [XJQ43736.1]
GT134 (1): OT842_01905 (WzY) [XJQ42771.1]
PL8 (2): OT842_10920 [XJQ41251.1]; OT842_10925 [XJQ41252.1]
CE9 (2): OT842_13255 (NagA) [XJQ41642.1]; OT842_12785 (NagA) [XJQ41565.1]
CE11 (1): OT842_04480 (LpxC) [XJQ43207.1]
CBM34+GH13 (1): OT842_03145 (MalZ) [XJQ42974.1]
CBM48+GH13 (2): OT842_09115 (GlgX) [XJQ40933.1]; OT842_09120 (GlgB) [XJQ40934.1]
CBM50 (2): OT842_11125 (NlpD) [XJQ44092.1]; OT842_00615 (MepM) [XJQ42566.1]
CBM50+CBM50 (1): OT842_06015 (AmiB) [XJQ44041.1]